Molybdopterin biosynthesis in Mycolicibacterium rhodesiae

Class: Cofactor biosynthesis. Proteins placed by automatic annotation (unreviewed entries).

Member: molybdopterin molybdotransferase (EC 2.10.1.1). Genes: BST42_28050 (A0A1X0IIM9), BST42_08370 (A0A1X0IZR9)
  adenylyl-molybdopterin + molybdate = Mo-molybdopterin + AMP + H(+) [RHEA:35047]
Member: GTP 3',8-cyclase (EC 4.1.99.22). Genes: moaA (BST42_10540, A0A1X0IXD5)
  GTP + AH2 + S-adenosyl-L-methionine = (8S)-3',8-cyclo-7,8-dihydroguanosine 5'-triphosphate + 5'-deoxyadenosine + L-methionine + A + H(+) [RHEA:49576]
Member: cyclic pyranopterin monophosphate synthase (EC 4.6.1.17). Genes: moaC (BST42_10565, A0A1X0IX75)
  (8S)-3',8-cyclo-7,8-dihydroguanosine 5'-triphosphate = cyclic pyranopterin phosphate + diphosphate [RHEA:49580]
Other members. Genes: BST42_10545 (A0A1X0IX60)
